Organism: Arabidopsis thaliana
Source: MapMan bin assignment (Mercator4 X4, Ensembl Plants 39)

Aldolase (2):
- THA1 (threonine aldolase 1)
- THA2 (threonine aldolase 2)

MapMan bin: Amino acid metabolism > degradation > threonine
Identifier: 4.2.5
Parent bin: Amino acid metabolism > degradation
Child terms with annotated genes: Amino acid metabolism > degradation > threonine > threonine aldolase (2)
